One subsystem of Chlorella Ohadii GEM (fayazsoleymani/c_ohadii_GEM), a genome-scale metabolic model of Chlorella ohadii: 4 reactions and 9 genes.
The model file names no subsystems; reactions are grouped by the subsystem or pathway that their identifiers have in BiGG, VMH, KEGG or MetaCyc, so a group may be only a fragment of its pathway.

- IMP [cytoplasm] + NAD+ [cytoplasm] + H2O [cytoplasm] + 0.000104703 prot_KAI7840656.1 [0] → NADH [cytoplasm] + XMP [cytoplasm] + H+ [cytoplasm]. inosine-5'-monophosphate dehydrogenase;inosine 5'-monophosphate dehydrogenase;IMP dehydrogenase (EC 1.1.1.205), encoded by KAI7839172.1.
- GDP + ATP → GTP + ADP in the cytoplasm. GDP kinase (EC 2.7.4.6), encoded by (KAI7844367.1 and KAI7845218.1 and KAI7845554.1) or KAI7839914.1 or KAI7840054.1.
- ATP + L-glutamine + H2O + XMP → L-glutamate + GMP + 2 H+ + AMP + diphosphate in the mitochondrion. GMP synthase;xanthosine-5'-phosphate:L-glutamine amido-ligase (AMP-forming) (EC 6.3.5.2), encoded by KAI7838304.1 or KAI7838303.1.
- ATP + GMP → GDP + ADP in the cytoplasm. guanylate kinase;GMP kinase (EC 2.7.4.8), encoded by KAI7841158.1.

Subsystem: guanosine ribonucleotides de novo biosynthesis